UDP-alpha-D-glucuronate biosynthesis in Microbacterium rhizomatis

Class: Nucleotide-sugar biosynthesis. Proteins placed by automatic annotation (unreviewed entries).

Sub-pathway: UDP-alpha-D-glucuronate from UDP-alpha-D-glucose
Step 1 of 1: UDP-glucose 6-dehydrogenase (EC 1.1.1.22). Genes: F6B43_10075 (A0A5J5IZN1)
  UDP-alpha-D-glucose + 2 NAD(+) + H2O = UDP-alpha-D-glucuronate + 2 NADH + 3 H(+) [RHEA:23596]
